MapMan bin: Protein homeostasis > ubiquitin-proteasome system > ubiquitin-fold protein deconjugation > ubiquitin deconjugation > UBP deubiquitinase activities > deubiquitinase (UBP5/8-11)
Species: Cenchrus purpureus
Database: MapMan bin assignment (PLAZA 5.0)
Identifier: 19.2.3.1.1.3
Parent bin: Protein homeostasis > ubiquitin-proteasome system > ubiquitin-fold protein deconjugation > ubiquitin deconjugation > UBP deubiquitinase activities

Genes assigned to this bin (8):
GWHGAORA014658 GWHGAORA028711 GWHGAORA034568 GWHGAORA034569 GWHGAORA034599 GWHGAORA043529 GWHGAORA046717 GWHGAORA064400
